Organism: Arabidopsis thaliana
Source: MapMan bin assignment (PLAZA 5.0)

Genes assigned to this bin (2):
- SPHK2 (Diacylglycerol kinase family protein)
- SPHK1 (sphingosine kinase 1)

MapMan bin: Lipid metabolism > lipid degradation > sphingolipid degradation > sphingosine kinase
Identifier: 5.7.5.3
Parent bin: Lipid metabolism > lipid degradation > sphingolipid degradation
